Transport in Entomoplasma luminosum ATCC 49195
Subsystem of EMBL GEMs Entomoplasma luminosum ATCC 49195, a genome-scale metabolic model of Entomoplasma luminosum ATCC 49195. It holds 62 reactions and 25 genes.
The model file names no subsystems; reactions are grouped by the subsystem or pathway that their identifiers have in BiGG, VMH, KEGG or MetaCyc, so a group may be only a fragment of its pathway.

1. 2  hydroxymethyl phenol transport inout via proton symport
   H+ [extracellular space] + 2 Hydroxymethyl phenol [extracellular space] <-> H+ [cytosol] + 2 Hydroxymethyl phenol [cytosol]

2. 4 aminobenzoate extracellular to cytosol
   4-Aminobenzoate [extracellular space] <-> 4-Aminobenzoate [cytosol]

3. N-Acetyl-D-glucosamine transport via PEP:Pyr PTS
   Phosphoenolpyruvate [cytosol] + N-Acetyl-D-glucosamine [extracellular space] -> N-Acetyl-D-glucosamine 6-phosphate [cytosol] + Pyruvate [cytosol]
   Genes: WP_025734533.1 and WP_025734739.1 and WP_025734821.1

4. Arbutin transport via PEPPyr PTS
   Phosphoenolpyruvate [cytosol] + Arbutin [extracellular space] -> Arbutin 6-phosphate [cytosol] + Pyruvate [cytosol]
   Genes: WP_025734248.1 and WP_025734533.1 and WP_025734739.1

5. L asparagine reversible transport via proton symport
   L-Asparagine [extracellular space] + H+ [extracellular space] <-> L-Asparagine [cytosol] + H+ [cytosol]

6. L aspartate reversible transport via proton symport
   L-Aspartate [extracellular space] + H+ [extracellular space] <-> L-Aspartate [cytosol] + H+ [cytosol]

7. Calcium efflux  via ABC system, EC 3.6.3, 3.6.3.8
   ATP [cytosol] + Calcium [cytosol] + H2O [cytosol] -> ADP [cytosol] + H+ [cytosol] + Phosphate [cytosol] + Calcium [extracellular space]
   Genes: WP_025734201.1

8. Chloride transport via proton antiport (2:1) (periplasm)
   H+ [cytosol] + 2 Chloride [extracellular space] <-> 2 Chloride [cytosol] + H+ [extracellular space]

9. COAt
   CoA [extracellular space] <-> CoA [cytosol]

10. Cytosine transport in via proton symport
   Cytosine [extracellular space] + H+ [extracellular space] -> Cytosine [cytosol] + H+ [cytosol]

11. Copper transport via ABC system, EC 3.6.3.4
   ATP [cytosol] + H2O [cytosol] + Cu2+ [extracellular space] -> ADP [cytosol] + Cu2+ [cytosol] + H+ [cytosol] + Phosphate [cytosol]

12. Cys Gly transport in via symport
   Cys-Gly [extracellular space] + H+ [extracellular space] -> Cys-Gly [cytosol] + H+ [cytosol]

13. L cystine transport via ABC system
   ATP [cytosol] + H2O [cytosol] + L-Cystathionine [extracellular space] -> ADP [cytosol] + L-Cystathionine [cytosol] + H+ [cytosol] + Phosphate [cytosol]

14. Dodecanoate transport via proton symport
   Dodecanoate (n-C12:0) [periplasm] + H+ [periplasm] -> Dodecanoate (n-C12:0) [cytosol] + H+ [cytosol]

15. Iron (II) transport via ABC system
   ATP [cytosol] + H2O [cytosol] + Fe2+ [extracellular space] -> ADP [cytosol] + Fe2+ [cytosol] + H+ [cytosol] + Phosphate [cytosol]
   Genes: WP_025734460.1

16. Folate transport via proton simport
   H+ [extracellular space] + Folate [extracellular space] <-> H+ [cytosol] + Folate [cytosol]

17. Formate transport in via proton symport
   Formate [extracellular space] + H+ [extracellular space] -> Formate [cytosol] + H+ [cytosol]
   Genes: WP_025734134.1

18. D-fructose transport via PEP:Pyr PTS
   Phosphoenolpyruvate [cytosol] + D-Fructose [extracellular space] -> D-Fructose 1-phosphate [cytosol] + Pyruvate [cytosol]
   Genes: WP_025734603.1 or WP_025734814.1 or (WP_025734533.1 and WP_025734739.1 and WP_025734814.1)

19. Fumarate reversible transport via symport
   Fumarate [extracellular space] + H+ [extracellular space] <-> Fumarate [cytosol] + H+ [cytosol]

20. D-glucosamine transport via PEP:Pyr PTS
   Phosphoenolpyruvate [cytosol] + D-Glucosamine [extracellular space] -> D-Glucosamine 6-phosphate [cytosol] + Pyruvate [cytosol]
   Genes: WP_025734533.1 and WP_025734739.1 and WP_084040387.1

21. D-glucose transport via PEP:Pyr PTS
   Phosphoenolpyruvate [cytosol] + D-Glucose [extracellular space] -> D-Glucose 6-phosphate [cytosol] + Pyruvate [cytosol]
   Genes: (WP_025734533.1 and WP_025734734.1 and WP_025734739.1) or (WP_025734734.1 and WP_025734821.1 and WP_025734828.1)

22. L-glutamine transport via ABC system, EC 3.6.3.21
   ATP [cytosol] + H2O [cytosol] + L-Glutamine [extracellular space] -> ADP [cytosol] + L-Glutamine [cytosol] + H+ [cytosol] + Phosphate [cytosol]

23. Glycerol 3 phosphate transport in via proton symport
   Glycerol 3-phosphate [extracellular space] + H+ [extracellular space] -> Glycerol 3-phosphate [cytosol] + H+ [cytosol]
   Genes: WP_025734795.1

24. Glycerol-3-phosphate : phosphate antiporter
   Phosphate [cytosol] + Glycerol 3-phosphate [extracellular space] -> Glycerol 3-phosphate [cytosol] + Phosphate [extracellular space]
   Genes: WP_025734795.1

25. Glycerol transport via uniport (facilitated diffusion)
   Glycerol [extracellular space] -> Glycerol [cytosol]
   Genes: WP_025734284.1

26. Hexadecanoate transport via proton symport
   H+ [periplasm] + Hexadecanoate (n-C16:0) [periplasm] -> H+ [cytosol] + Hexadecanoate (n-C16:0) [cytosol]

27. L histidine reversible transport via proton symport
   H+ [extracellular space] + L-Histidine [extracellular space] <-> H+ [cytosol] + L-Histidine [cytosol]

28. Hydroquinone transport inout via proton symport
   H+ [extracellular space] + Hydroquinone [extracellular space] <-> H+ [cytosol] + Hydroquinone [cytosol]

29. L isoleucine reversible transport via proton symport
   H+ [extracellular space] + L-Isoleucine [extracellular space] <-> H+ [cytosol] + L-Isoleucine [cytosol]

30. Inosine transport in via proton symport
   H+ [extracellular space] + Inosine [extracellular space] -> H+ [cytosol] + Inosine [cytosol]

31. Lactose transport via PEP:Pyr PTS
   Phosphoenolpyruvate [cytosol] + Lactose [extracellular space] -> Pyruvate [cytosol] + Lactose-6-phosphate [cytosol]
   Genes: WP_025734746.1 and WP_084040378.1

32. L leucine reversible transport via proton symport
   H+ [extracellular space] + L-Leucine [extracellular space] <-> H+ [cytosol] + L-Leucine [cytosol]

33. L LACt3
   L-Lactate [cytosol] + H+ [extracellular space] -> H+ [cytosol] + L-Lactate [extracellular space]

34. MAN1P transport inout via proton symport
   H+ [extracellular space] + D-Mannose 1-phosphate [extracellular space] <-> H+ [cytosol] + D-Mannose 1-phosphate [cytosol]

35. MAN6P transport inout via proton symport
   H+ [extracellular space] + D-Mannose 6-phosphate [extracellular space] <-> H+ [cytosol] + D-Mannose 6-phosphate [cytosol]

36. D-mannose transport via PEP:Pyr PTS
   Phosphoenolpyruvate [cytosol] + D-Mannose [extracellular space] -> D-Mannose 6-phosphate [cytosol] + Pyruvate [cytosol]
   Genes: WP_025734603.1 or (WP_025734533.1 and WP_025734603.1 and WP_025734739.1)

37. L-methionine transport via ABC system
   ATP [cytosol] + H2O [cytosol] + L-Methionine [extracellular space] -> ADP [cytosol] + H+ [cytosol] + L-Methionine [cytosol] + Phosphate [cytosol]

38. Magnesium transport in/out via permease (no H+)
   Magnesium [extracellular space] -> Magnesium [cytosol]
   Genes: WP_025734548.1

39. Mannitol transport via PEP:Pyr PTS
   Phosphoenolpyruvate [cytosol] + D-Mannitol [extracellular space] -> D-Mannitol 1-phosphate [cytosol] + Pyruvate [cytosol]
   Genes: WP_025734533.1 and WP_025734739.1 and WP_035018787.1

40. Manganese transport in via proton symport
   H+ [extracellular space] + Mn2+ [extracellular space] -> H+ [cytosol] + Mn2+ [cytosol]

41. O-antigen unit (O5) translocase
   H+ [periplasm] + Undecaprenyl diphosphate galactose-rhamnose-mannose-abequose-acetyl [cytosol] -> H+ [cytosol] + Undecaprenyl diphosphate galactose-rhamnose-mannose-abequose-acetyl [periplasm]

42. O-antigen unit (O5) translocase
   Undecaprenyl diphosphate galactose-rhamnose-mannose-abequose-acetyl [periplasm] -> Undecaprenyl diphosphate galactose-rhamnose-mannose-abequose-acetyl [extracellular space]

43. Octadecanoate transport via proton symport
   H+ [periplasm] + Octadecanoate (n-C18:0) [periplasm] -> H+ [cytosol] + Octadecanoate (n-C18:0) [cytosol]

44. Octadecenoate transport via proton symport
   H+ [periplasm] + Octadecenoate (n-C18:1) [periplasm] -> H+ [cytosol] + Octadecenoate (n-C18:1) [cytosol]

45. Pdima translocase
   Phthiocerol dimycocerosate A (Mtb) [cytosol] -> Phthiocerol dimycocerosate A (Mtb) [extracellular space]

46. Phosphate transport via ABC system, EC 3.6.3.27
   ATP [cytosol] + H2O [cytosol] + Phosphate [extracellular space] -> ADP [cytosol] + H+ [cytosol] + 2 Phosphate [cytosol]
   Genes: WP_025734120.1

47. D-ribose transport via ABC system, EC 3.6.3.17
   ATP [cytosol] + H2O [cytosol] + D-Ribose [extracellular space] -> ADP [cytosol] + H+ [cytosol] + Phosphate [cytosol] + D-Ribose [cytosol]

48. Riboflavin transport in via proton symport
   H+ [extracellular space] + Riboflavin [extracellular space] -> H+ [cytosol] + Riboflavin [cytosol]

49. Nicotinamide riboside transport into periplasm
   N Ribosylnicotinamide C11H15N2O5 [extracellular space] -> N Ribosylnicotinamide C11H15N2O5 [periplasm]

50. Nicotinamide riboside transport
   N Ribosylnicotinamide C11H15N2O5 [periplasm] -> N Ribosylnicotinamide C11H15N2O5 [cytosol]

51. Salicin transport via PEP:Pyr PTS
   Phosphoenolpyruvate [cytosol] + Salicin [extracellular space] -> Pyruvate [cytosol] + Salicin 6-phosphate [cytosol]
   Genes: WP_025734248.1 and WP_025734533.1 and WP_025734739.1

52. L serine reversible transport via proton symport
   H+ [extracellular space] + L-Serine [extracellular space] <-> H+ [cytosol] + L-Serine [cytosol]

53. Sulfur diffusion
   Sulfur [extracellular space] <-> Sulfur [cytosol]
   Genes: none (spontaneous)

54. Sucrose transport via PEP:Pyr PTS
   Phosphoenolpyruvate [cytosol] + Sucrose [extracellular space] -> Pyruvate [cytosol] + Sucrose 6-phosphate [cytosol]
   Genes: WP_025734692.1 or (WP_025734533.1 and WP_025734692.1 and WP_025734739.1)

55. Thymidine transport in via proton symport
   H+ [extracellular space] + Thymidine [extracellular space] -> H+ [cytosol] + Thymidine [cytosol]

56. Trehalose transport via PEP:Pyr PTS, EC 2.7.1.69
   Phosphoenolpyruvate [cytosol] + Trehalose [extracellular space] -> Pyruvate [cytosol] + Alpha,alpha'-Trehalose 6-phosphate [cytosol]
   Genes: WP_025734769.1 or (WP_025734243.1 and WP_025734533.1 and WP_025734739.1)

57. L tryptophan reversible transport via proton symport
   H+ [extracellular space] + L-Tryptophan [extracellular space] <-> H+ [cytosol] + L-Tryptophan [cytosol]

58. Tetradecanoate transport via proton symport
   H+ [periplasm] + Tetradecanoate (n-C14:0) [periplasm] -> H+ [cytosol] + Tetradecanoate (n-C14:0) [cytosol]

59. L valine reversible transport via proton symport
   H+ [extracellular space] + L-Valine [extracellular space] <-> H+ [cytosol] + L-Valine [cytosol]

60. Zinc transport via ABC system, EC 3.6.3.5
   ATP [cytosol] + H2O [cytosol] + Zinc [extracellular space] -> ADP [cytosol] + H+ [cytosol] + Phosphate [cytosol] + Zinc [cytosol]

61. Cobalt transport via ABC system
   ATP [cytosol] + H2O [cytosol] + Co2+ [extracellular space] -> ADP [cytosol] + Co2+ [cytosol] + H+ [cytosol] + Phosphate [cytosol]
   Genes: WP_025734061.1 and WP_025734063.1 and WP_051449455.1

62. Cobalt (Co+2) transport via diffusion (extracellular to cytoplasm)
   Co2+ [cytosol] <-> Co2+ [extracellular space]

Genes: WP_025734533.1, WP_025734739.1, WP_025734821.1, WP_025734248.1, WP_025734201.1, WP_025734061.1, WP_025734063.1, WP_051449455.1, WP_025734460.1, WP_025734134.1, WP_025734603.1, WP_025734814.1, WP_084040387.1, WP_025734734.1, WP_025734828.1, WP_025734795.1, WP_025734284.1, WP_025734746.1, WP_084040378.1, WP_025734548.1, WP_035018787.1, WP_025734120.1, WP_025734692.1, WP_025734769.1, WP_025734243.1